Isopentenyl diphosphate biosynthesis via mevalonate pathway in Parasitella parasitica

Class: Isoprenoid biosynthesis. Proteins placed by automatic annotation (unreviewed entries).

Sub-pathway: isopentenyl diphosphate from (R)-mevalonate
Step 1 of 3: mevalonate kinase (EC 2.7.1.36). Genes: PARPA_11172.1 scaffold 42800 (A0A0B7NNE3)
  (R)-mevalonate + ATP = (R)-5-phosphomevalonate + ADP + H(+) [RHEA:17065]
Step 2 of 3: phosphomevalonate kinase (EC 2.7.4.2). Genes: PARPA_04523.1 scaffold 14269 (A0A0B7N5P3)
  (R)-5-phosphomevalonate + ATP = (R)-5-diphosphomevalonate + ADP [RHEA:16341]
Step 3 of 3: diphosphomevalonate decarboxylase (EC 4.1.1.33). Genes: PARPA_05923.1 scaffold 20170 (A0A0B7N184)
  (R)-5-diphosphomevalonate + ATP = isopentenyl diphosphate + ADP + CO2 + phosphate [RHEA:23732]
